Styrene degradation - Allostella vacuolata
KEGG pathway svc00643
Organism: Allostella vacuolata (Prokaryotes > Bacteria > Alphaproteobacteria > Allostella)
Projected from a reference pathway through KEGG orthologs, so not all of it need apply to this organism.
Class: Metabolism > Xenobiotics biodegradation and metabolism

Reactions
* Acrylic acid => Propenoyl-CoA. Acetyl-CoA + Acrylic acid <=> Acetate + Propenoyl-CoA (R05509, EC 2.8.3.12). Catalysed by glutaconate CoA-transferase, subunit A: gctA (STVA_30400); glutaconate CoA-transferase, subunit B: STVA_30410.
* Lactoyl-CoA => (S)-Lactate. Lactoyl-CoA + Acetate <=> (S)-Lactate + Acetyl-CoA (R05508, EC 2.8.3.1). Catalysed by propionate CoA-transferase: STVA_11650.
* Acrylonitrile => Acrylamide. Acrylamide <=> Acrylonitrile + H2O (R05379, EC 4.2.1.84). Catalysed by nitrile hydratase subunit alpha: nthA (STVA_33710), STVA_25410; nitrile hydratase subunit beta: STVA_25400, STVA_33720.
* Acrylamide => Acrylic acid. Acrylic acid + Ammonia <=> Acrylamide + H2O (R05551, EC 3.5.1.4). Catalysed by amidase: STVA_01450, STVA_50230, STVA_52500, bam (STVA_07400), STVA_32260, STVA_44070, STVA_48410, STVA_40750.
* 3-Vinylcatechol => 2-Hydroxy-6-oxoocta-2,4,7-trienoate. 3-Vinylcatechol + Oxygen <=> 2-Hydroxy-6-oxoocta-2,4,7-trienoate (R05404, EC 1.13.11.2). Catalysed by catechol 2,3-dioxygenase: STVA_42970.
* Phenylacetonitrile => 2-Phenylacetamide. Phenylacetonitrile + H2O <=> 2-Phenylacetamide (R07854, EC 4.2.1.84). Catalysed by nitrile hydratase subunit alpha: nthA, STVA_25410; nitrile hydratase subunit beta: STVA_25400, STVA_33720.
* 2-Phenylacetamide => Phenylacetic acid. 2-Phenylacetamide + H2O <=> Phenylacetic acid + Ammonia (R02540, EC 3.5.1.4). Catalysed by amidase: STVA_01450, STVA_50230, STVA_52500, bam, STVA_32260, STVA_44070, STVA_48410, STVA_40750.

Compounds on the reference map, across all species
Fumarate; Acetoacetate; (S)-Lactate; Acrylic acid; Homogentisate; 2-Hydroxy-2,4-pentadienoate; Phenylacetaldehyde; Lactoyl-CoA; Propenoyl-CoA; 4-Maleylacetoacetate; 4-Fumarylacetoacetate; Acrylamide; Acrylonitrile; 2-Phenylacetamide; 3-Hydroxyphenylacetate; 2-Hydroxyphenylacetate; Styrene; Styrene-cis-2,3-dihydrodiol; 3-Vinylcatechol; Phenylacetic acid; 2-Hydroxy-6-oxoocta-2,4,7-trienoate; Phenylacetonitrile; (Z)-Phenylacetaldehyde oxime; (S)-2-Phenyloxirane

Related pathways
* Citrate cycle (TCA cycle); Phenylalanine metabolism; Benzoate degradation; Pyruvate metabolism; Propanoate metabolism
